Organism: Cenchrus purpureus
Source: MapMan bin assignment (PLAZA 5.0)

Genes assigned to this bin (3):
- GWHGAORA020556
- GWHGAORA037465
- GWHGAORA065475

MapMan bin: Photosynthesis > photophosphorylation > photosystem II > assembly > psbJ/psbN-translation activator (LPE1)
Identifier: 1.1.1.3.20
Parent bin: Photosynthesis > photophosphorylation > photosystem II > assembly
